Lipoprotein biosynthesis (N-acyl transfer) in Pseudorhizobium flavum

Class: Protein modification. Proteins placed by automatic annotation (unreviewed entries).

Member: apolipoprotein N-acyltransferase (EC 2.3.1.269). Genes: lnt (HNQ75_001661, A0A7W9YWG9)
  N-terminal S-1,2-diacyl-sn-glyceryl-L-cysteinyl-[lipoprotein] + a glycerophospholipid = N-acyl-S-1,2-diacyl-sn-glyceryl-L-cysteinyl-[lipoprotein] + a 2-acyl-sn-glycero-3-phospholipid + H(+) [RHEA:48228]
